Dimethylallyl diphosphate biosynthesis in Chryseobacterium ureilyticum

Class: Isoprenoid biosynthesis. Proteins placed by automatic annotation (unreviewed entries).

Other members. Genes: SAMN05421786_104389 (A0A1N7P4V8)
